Gmeb1
Organism: Rattus norvegicus (translated from human by orthology)
Identifier: Q9QUZ8
Protein name: Glucocorticoid modulatory element-binding protein 1

Regulation collected from pathway and interaction resources:
Signalling regulators without a cited paper, each activates Gmeb1: A6IP60 [Wang]
Binding partners, no direction known: A6KM27 [HINT, HPRD, SPIKE; PMID 10894151, 33961781, 10523663, 16713569]; Atf7ip [HPRD, SPIKE; PMID 15231748]; Gmeb1 [HINT, HPRD; PMID 10894151, 12702733]; Smad1 [HPRD, SPIKE; PMID 15231748, 16189514]; Smad3 [HPRD, SPIKE; PMID 15231748, 16189514]; Snip1 [HPRD, SPIKE; PMID 15231748]; Trim63 [HINT, HPRD, Lit-BM-17, SPIKE; PMID 11927605, 18157088]; Ube2i [HINT, HPRD; PMID 11812797]